Coenzyme A biosynthesis in Corynebacterium timonense

Class: Cofactor biosynthesis. Proteins placed by automatic annotation (unreviewed entries).

Sub-pathway: CoA from (R)-pantothenate
Step 1 of 5: pantothenate kinase (EC 2.7.1.33). Genes: coaA (SAMN04488539_1301, A0A1H1QNB0)
  (R)-pantothenate + ATP = (R)-4'-phosphopantothenate + ADP + H(+) [RHEA:16373]
Step 3 of 5: phosphopantothenoylcysteine decarboxylase (EC 4.1.1.36); phosphopantothenate--cysteine ligase (CTP) (EC 6.3.2.5). Genes: coaBC (SAMN04488539_0848, A0A1H1NSK0)
  N-[(R)-4-phosphopantothenoyl]-L-cysteine + H(+) = (R)-4'-phosphopantetheine + CO2 [RHEA:16793]
  (R)-4'-phosphopantothenate + L-cysteine + CTP = N-[(R)-4-phosphopantothenoyl]-L-cysteine + CMP + diphosphate + H(+) [RHEA:19397]
Step 4 of 5: pantetheine-phosphate adenylyltransferase (EC 2.7.7.3). Genes: coaD (SAMN04488539_1073, A0A1H1PQ25)
  (R)-4'-phosphopantetheine + ATP + H(+) = 3'-dephospho-CoA + diphosphate [RHEA:19801]
Step 5 of 5: dephospho-CoA kinase (EC 2.7.1.24). Genes: coaE (SAMN04488539_1047, A0A1H1PLS7)
  3'-dephospho-CoA + ATP = ADP + CoA + H(+) [RHEA:18245]
